Pathway: Fructose and mannose metabolism - Fusobacterium varium
KEGG pathway fva00051
Organism: Fusobacterium varium (Prokaryotes > Bacteria > Fusobacteriota > Fusobacterium)
The steps and any description are KEGG's general ones. This genome's genes are matched to them by orthology.
Class: Metabolism > Carbohydrate metabolism

GDP-Man biosynthesis, Fru-6P => GDP-Man (module M01000, partly present):
1) D-Fructose 6-phosphate <=> D-Mannose 6-phosphate. D-Mannose 6-phosphate <=> D-Fructose 6-phosphate (R00772, EC 5.3.1.8). Catalysed by mannose-6-phosphate isomerase: gmuF (FV113G1_08790).
2) D-Mannose 6-phosphate <=> D-Mannose 1-phosphate. Reaction R01818. No gene is listed for this step.
3) D-Mannose 1-phosphate => GDP-mannose. GTP + D-Mannose 1-phosphate <=> Diphosphate + GDP-mannose (R00885, EC 2.7.7.13). Catalysed by mannose-1-phosphate guanylyltransferase: FV113G1_10260.

Further reactions:
  D-Fructose => D-Fructose 6-phosphate. ATP + D-Fructose <=> ADP + D-Fructose 6-phosphate (R00760, EC 2.7.1.4). Catalysed by fructokinase: FV113G1_03150.
  D-Fructose 6-phosphate => D-Fructose 1,6-bisphosphate. ATP + D-Fructose 6-phosphate <=> ADP + D-Fructose 1,6-bisphosphate (R00756, EC 2.7.1.11). Catalysed by 6-phosphofructokinase 1: pfkA (FV113G1_07120).
  D-Fructose 1,6-bisphosphate => D-Fructose 6-phosphate. D-Fructose 1,6-bisphosphate + H2O <=> D-Fructose 6-phosphate + Orthophosphate (R00762, EC 3.1.3.11). Catalysed by fructose-1,6-bisphosphatase II: glpX (FV113G1_10480); fructose-1,6-bisphosphatase III: fbp (FV113G1_27730).
  D-Fructose 1,6-bisphosphate <=> D-Glyceraldehyde 3-phosphate. D-Fructose 1,6-bisphosphate <=> Glycerone phosphate + D-Glyceraldehyde 3-phosphate (R01068, EC 4.1.2.13). Catalysed by fructose-bisphosphate aldolase, class II: FV113G1_22930, FV113G1_04340, fba (FV113G1_02330).
  D-Glyceraldehyde 3-phosphate <=> Glycerone phosphate (R01015, EC 5.3.1.1). Catalysed by triosephosphate isomerase (TIM): tpiA (FV113G1_30430).
  D-Fructose 1-phosphate <=> Glycerone phosphate + D-Glyceraldehyde (R02568, EC 4.1.2.13). Catalysed by fructose-bisphosphate aldolase, class II: FV113G1_22930, FV113G1_04340, fba.
  D-Fructose 1-phosphate => D-Fructose 1,6-bisphosphate. ATP + D-Fructose 1-phosphate <=> ADP + D-Fructose 1,6-bisphosphate (R13203, EC 2.7.1.56). Catalysed by 1-phosphofructokinase: FV113G1_20520.
  D-Fructose => D-Fructose 1-phosphate. Protein N(pi)-phospho-L-histidine + D-Fructose <=> Protein histidine + D-Fructose 1-phosphate (R03232, EC 2.7.1.202). Catalysed by fructose PTS system EIIA component: FV113G1_08760; fructose PTS system EIIBC or EIIC component: FV113G1_20510.
  D-Mannose => D-Mannose 6-phosphate. Protein N(pi)-phospho-L-histidine + D-Mannose <=> Protein histidine + D-Mannose 6-phosphate (R02630, EC 2.7.1.191). Catalysed by mannose PTS system EIIA component: FV113G1_08500.
  2-Dehydro-3-deoxy-L-rhamnonate => (S)-Lactaldehyde. 2-Dehydro-3-deoxy-L-rhamnonate <=> (S)-Lactaldehyde + Pyruvate (R02261, EC 4.1.2.53). Catalysed by 2-dehydro-3-deoxy-L-rhamnonate aldolase: rhmA (FV113G1_31050).
  L-Fuculose 1-phosphate => (S)-Lactaldehyde + Glycerone phosphate. L-Fuculose 1-phosphate <=> Glycerone phosphate + (S)-Lactaldehyde (R02262, EC 4.1.2.17). Catalysed by L-fuculose-phosphate aldolase: fucA (FV113G1_16340), FV113G1_03040.
  D-Allose 6-phosphate <=> D-Allulose 6-phosphate (R09030, EC 5.3.1.6). Catalysed by ribose 5-phosphate isomerase B: rpiB (FV113G1_14860).
